Teichoic acid biosynthesis - Fischerella sp. NIES-3754
KEGG pathway fis00552
Organism: Fischerella sp. NIES-3754 (Prokaryotes > Bacteria > Cyanobacteriota > Fischerella)
Genes are placed on KEGG's reference pathway by orthology. The organism may not use every step.
Class: Metabolism > Glycan biosynthesis and metabolism

## Reactions
  di-trans,poly-cis-Undecaprenyl diphosphate => di-trans,poly-cis-Undecaprenyl phosphate. di-trans,poly-cis-Undecaprenyl diphosphate + H2O <=> di-trans,poly-cis-Undecaprenyl phosphate + Orthophosphate (R05627, EC 3.6.1.27). Catalysed by undecaprenyl-diphosphatase: FIS3754_49510.
  UDP-N-acetyl-D-glucosamine + di-trans,poly-cis-Undecaprenyl phosphate => N-Acetyl-alpha-D-glucosaminyl-diphospho-ditrans,octacis-undecaprenol. UDP-N-acetyl-D-glucosamine + di-trans,poly-cis-Undecaprenyl phosphate <=> N-Acetyl-alpha-D-glucosaminyl-diphospho-ditrans,octacis-undecaprenol + UMP (R12859, EC 2.7.8.33). Catalysed by UDP-GlcNAc:undecaprenyl-phosphate/decaprenyl-phosphate GlcNAc-1-phosphate transferase: FIS3754_13890.
  N-Acetyl-alpha-D-glucosaminyl-diphospho-ditrans,octacis-undecaprenol + UDP-N-acetyl-D-mannosamine => N-Acetyl-beta-D-mannosaminyl-(1->4)-N-acetyl-alpha-D-glucosaminyl-diphospho-ditrans,octacis-undecaprenol. UDP-N-acetyl-D-mannosamine + N-Acetyl-alpha-D-glucosaminyl-diphospho-ditrans,octacis-undecaprenol <=> N-Acetyl-beta-D-mannosaminyl-(1->4)-N-acetyl-alpha-D-glucosaminyl-diphospho-ditrans,octacis-undecaprenol + UDP (R06129, EC 2.4.1.187). Catalysed by N-acetylglucosaminyldiphosphoundecaprenol N-acetyl-beta-D-mannosaminyltransferase: FIS3754_16860, FIS3754_40030.

## Other genes on the map
  FIS3754_26350: cell envelope-related transcriptional attenuator [K01005; EC 2.7.8.-]
  FIS3754_40620: cell envelope-related transcriptional attenuator [K01005; EC 2.7.8.-]
